Glycolysis in Methanofervidicoccus A16

Genome GCF_003351865.1 (Euryarchaeota); 10 of 18 orthologous groups present.

- Pgi, Glucose-6-phosphate isomerase (COG0166; EC 5.3.1.9): CFE53_RS02800 (WP_148120380.1, 429 aa)
- RbsK, 6-phosphofructokinase, ribokinase family (COG0524; EC 2.7.1.11): CFE53_RS03930 (WP_148120580.1, 310 aa)
- Pfk2, ADP-dependent 6-phosphofructokinase (COG4809; EC 2.7.1.146): CFE53_RS04575 (WP_148120690.1, 473 aa)
- FbaB, Fructose bisphosphate aldolase, class IA (COG1830; EC 4.1.2.13): CFE53_RS05125 (WP_148120787.1, 272 aa)
- TpiA, Triosephosphate isomerase (COG0149; EC 5.3.1.1): CFE53_RS05130 (WP_148120788.1, 221 aa)
- GapA, Glyceraldehyde-3-phosphate dehydrogenase (COG0057; EC 1.2.1.12): CFE53_RS02490 (WP_148120326.1, 339 aa)
- Pgk, 3-phosphoglycerate kinase (COG0126; EC 2.7.2.3): CFE53_RS05175 (WP_148120794.1, 415 aa)
- ApgM, Phosphoglycerate mutase, BPG-independent, archaeal type (COG3635; EC 5.4.2.12): CFE53_RS03015 (WP_148120418.1, 406 aa)
- Eno, Enolase (COG0148; EC 4.2.1.11): CFE53_RS00765 (WP_148119994.1, 320 aa), CFE53_RS05670 (WP_172456384.1, 417 aa)
- PykF, Pyruvate kinase (COG0469; EC 2.7.1.40): CFE53_RS04285 (WP_148120638.1, 304 aa)
Not found in this genome: Glk (COG0837), Hxk (COG5026), OxdD (COG2140), PfkA (COG0205), Fba (COG0191), Fba1 (COG3588), GpmA (COG0588), GpmI (COG0696)
